Degradation of flavonoids - Methylovulum psychrotolerans
KEGG pathway mpsy00946
Organism: Methylovulum psychrotolerans (Prokaryotes > Bacteria > other Gammaproteobacteria > Methylovulum)
Projected from a reference pathway through KEGG orthologs, so not all of it need apply to this organism.
Class: Metabolism > Biosynthesis of other secondary metabolites

Flavonoids are polyphenolic compounds with the C6-C3-C6 skeleton structure. Natural flavonoids, including their O-glycoside and C-glycoside forms, are synthesized as plant secondary metabolites and thus ubiquitously found in foods of plant origin. Because of the potential health benefits of dietary flavonoids, there has been much interest in characterizing the involvement of gut microbiome and identifying key metabolites and their interactions. For example, equol metabolized from soy products is known to have estrogenic activity.

## Reactions
Daidzin => Daidzein. Daidzin + H2O <=> Daidzein + beta-D-Glucose (R13051, EC 3.2.1.21). Catalysed by beta-glucosidase: CEK71_14875.
Genistin => Genistein. Genistin + H2O <=> Genistein + beta-D-Glucose (R13052, EC 3.2.1.21). Catalysed by beta-glucosidase: CEK71_14875.
Isoquercitrin => Quercetin. Isoquercitrin + H2O <=> Quercetin + beta-D-Glucose (R13065, EC 3.2.1.21). Catalysed by beta-glucosidase: CEK71_14875.
Naringenin 7-O-beta-D-glucoside => Naringenin. Naringenin 7-O-beta-D-glucoside + H2O <=> Naringenin + beta-D-Glucose (R13081, EC 3.2.1.21). Catalysed by beta-glucosidase: CEK71_14875.
